Lipid metabolism > lipid droplet-associated activities > lipid droplet structural protein (OLEOSIN/OLO)
Eucalyptus grandis, MapMan bin assignment (PLAZA 5.0)

Identifier: 5.9.2
Parent bin: Lipid metabolism > lipid droplet-associated activities

Genes assigned to this bin (5):
- LOC104422632 (oleosin 18.2 kDa)
- LOC104426097 (oleosin G)
- LOC104426940 (oleosin 1)
- LOC104434395 (oleosin)
- LOC104436271 (oleosin 1)
